One subsystem of EMBL GEMs Pseudophaeobacter arcticus DSM 23566, a genome-scale metabolic model of Pseudophaeobacter arcticus DSM 23566: 3 reactions and 4 genes.
The model file names no subsystems; reactions are grouped by the subsystem or pathway that their identifiers have in BiGG, VMH, KEGG or MetaCyc, so a group may be only a fragment of its pathway.

1. Betaine-aldehyde dehydrogenase, EC 1.2.1.8
   Betaine aldehyde + H2O + NAD+ -> Glycine betaine + 2 H+ + NADH  (cytosol)
   Genes: WP_027240861.1 or WP_027242326.1

2. L-cysteine, EC 4.2.1.22
   Hydrogen sulfide + L-Serine -> L-Cysteine + H2O  (cytosol)
   Genes: WP_051360470.1

3. Glycine-cleavage complex, EC 1.4.4.2
   Glycine + H+ + Lipoylprotein -> CO2 + S Aminomethyldihydrolipoylprotein  (cytosol)
   Genes: WP_027239307.1

Genes: WP_027240861.1, WP_027242326.1, WP_051360470.1, WP_027239307.1

Subsystem: Glycine, serine and threonine metabolism